A KEGG organism pathway
Organism: Hyphobacterium sp. CCMP332 (Prokaryotes > Bacteria > Alphaproteobacteria > Hyphobacterium)
Projected from a reference pathway through KEGG orthologs, so not all of it need apply to this organism.

Reaction sequence 1
1) L-Aspartate => Iminoaspartate. L-Aspartate + Oxygen <=> Iminoaspartate + Hydrogen peroxide (R00481, EC 1.4.3.16). Catalysed by L-aspartate oxidase: HXX25_07830.
2) Iminoaspartate => Quinolinate. Quinolinate + 2 H2O + Orthophosphate <=> Iminoaspartate + Glycerone phosphate (R04292, EC 2.5.1.72). Catalysed by quinolinate synthase: nadA (HXX25_07820).
3) Quinolinate => Nicotinate D-ribonucleotide. Nicotinate D-ribonucleotide + Diphosphate + CO2 <=> Quinolinate + 5-Phospho-alpha-D-ribose 1-diphosphate (R03348, EC 2.4.2.19). Catalysed by nicotinate-nucleotide pyrophosphorylase (carboxylating): nadC (HXX25_07835).
4) Nicotinate D-ribonucleotide <=> Deamino-NAD+. ATP + Nicotinate D-ribonucleotide <=> Diphosphate + Deamino-NAD+ (R03005, EC 2.7.7.18). Catalysed by nicotinate-nucleotide adenylyltransferase: HXX25_12955.
5) Deamino-NAD+ => NAD+. ATP + Deamino-NAD+ + Ammonia <=> AMP + Diphosphate + NAD+ (R00189, EC 6.3.1.5). Catalysed by NAD+ synthase: HXX25_07120.

Further reactions
* Succinate semialdehyde => Succinate. Succinate semialdehyde + NAD+ + H2O <=> Succinate + NADH + H+ (R00713, EC 1.2.1.16). Catalysed by succinate-semialdehyde dehydrogenase / glutarate-semialdehyde dehydrogenase: HXX25_07170.
* Succinate semialdehyde => Succinate. Succinate semialdehyde + NADP+ + H2O <=> Succinate + NADPH + H+ (R00714, EC 1.2.1.16, 1.2.1.79). Catalysed by succinate-semialdehyde dehydrogenase / glutarate-semialdehyde dehydrogenase: HXX25_07170.
* Nicotinate D-ribonucleotide => Nicotinate D-ribonucleoside. Nicotinate D-ribonucleotide + H2O <=> Nicotinate D-ribonucleoside + Orthophosphate (R03346, EC 3.1.3.5). Catalysed by 5'/3'-nucleotidase: surE (HXX25_06960).
* Deamino-NAD+ => Nicotinate D-ribonucleotide. Deamino-NAD+ + H2O <=> AMP + Nicotinate D-ribonucleotide (R03004, EC 3.6.1.22, 3.6.1.9). Catalysed by NAD+ diphosphatase: nudC (HXX25_09050); nucleoside triphosphate diphosphatase: mazG (HXX25_04770).
* NAD+ => Nicotinamide D-ribonucleotide. NAD+ + H2O <=> AMP + Nicotinamide D-ribonucleotide (R00103, EC 3.6.1.22, 3.6.1.9). Catalysed by NAD+ diphosphatase: nudC; nucleoside triphosphate diphosphatase: mazG.
* Nicotinamide D-ribonucleotide <=> NAD+. ATP + Nicotinamide D-ribonucleotide <=> Diphosphate + NAD+ (R00137, EC 2.7.7.18). Catalysed by nicotinate-nucleotide adenylyltransferase: HXX25_12955.
* NAD+ => Nicotinamide. NAD+ + Histone N6-acetyl-L-lysine + H2O <=> Nicotinamide + Histone-L-lysine + O-Acetyl-ADP-ribose + H+ (R10633, EC 2.3.1.286). Catalysed by NAD-dependent protein deacetylase/lipoamidase: HXX25_10765.
* NAD+ => Nicotinamide. NAD+ + Protein N6-acetyl-L-lysine + H2O <=> Nicotinamide + Protein lysine + O-Acetyl-ADP-ribose + H+ (R10634, EC 2.3.1.286). Catalysed by NAD-dependent protein deacetylase/lipoamidase: HXX25_10765.
* NAD+ <=> NADP+. NADPH + NAD+ + H+ <=> NADP+ + NADH + H+ (R13176, EC 7.1.1.1). Catalysed by proton-translocating NAD(P)+ transhydrogenase subunit alpha: HXX25_13225, HXX25_13230; proton-translocating NAD(P)+ transhydrogenase subunit beta: HXX25_13220.
* Nicotinamide D-ribonucleotide => Nicotinate D-ribonucleotide. Nicotinamide D-ribonucleotide + H2O <=> Nicotinate D-ribonucleotide + Ammonia (R02322, EC 3.5.1.42). Catalysed by nicotinamide-nucleotide amidase: HXX25_04720.
* Nicotinamide D-ribonucleotide => Nicotinamide-beta-riboside. Nicotinamide D-ribonucleotide + H2O <=> Nicotinamide-beta-riboside + Orthophosphate (R02323, EC 3.1.3.5). Catalysed by 5'/3'-nucleotidase: surE.

The pathway described above: Nicotinate and nicotinamide metabolism - Hyphobacterium sp. CCMP332
KEGG pathway hyt00760
Class: Metabolism > Metabolism of cofactors and vitamins

Modules complete in this genome
* NAD biosynthesis, aspartate => quinolinate => NAD (M00115)
